Organism: Tissierella pigra. Proteins placed by automatic annotation (unreviewed entries).

Sub-pathway: L-homoserine from L-aspartate
Step 1 of 3: aspartate kinase (EC 2.7.2.4). Genes: FYJ83_13755 (A0A6N7XKB7), dapG (FYJ83_05070, A0A6N7XX54), FYJ83_06845 (A0A6N7XXG7)
  L-aspartate + ATP = 4-phospho-L-aspartate + ADP [RHEA:23776]
Step 2 of 3: aspartate-semialdehyde dehydrogenase (EC 1.2.1.11). Genes: asd (FYJ83_11535, A0A6N7XXC7)
  L-aspartate 4-semialdehyde + phosphate + NADP(+) = 4-phospho-L-aspartate + NADPH + H(+) [RHEA:24284]
Step 3 of 3: homoserine dehydrogenase (EC 1.1.1.3). Genes: FYJ83_13750 (A0A6N7Y392)
  L-homoserine + NADP(+) = L-aspartate 4-semialdehyde + NADPH + H(+) [RHEA:15761]

Sub-pathway: L-methionine from L-homocysteine (MetH route)
Step 1 of 1: methionine synthase (EC 2.1.1.13). Genes: FYJ83_13980 (A0A6N7Y1E5)
  (6S)-5-methyl-5,6,7,8-tetrahydrofolate + L-homocysteine = (6S)-5,6,7,8-tetrahydrofolate + L-methionine [RHEA:11172]

Sub-pathway: O-acetyl-L-homoserine from L-homoserine
Step 1 of 1: homoserine O-acetyltransferase (EC 2.3.1.31). Genes: metA (FYJ83_13745, A0A6N7XKE6)
  L-homoserine + acetyl-CoA = O-acetyl-L-homoserine + CoA [RHEA:13701]

Pathway: L-methionine biosynthesis via de novo pathway (amino-acid biosynthesis) in Tissierella pigra.
